Carbon fixation in photosynthetic organisms - Peterkaempfera bronchialis
KEGG pathway stri00710
Organism: Peterkaempfera bronchialis (Prokaryotes > Bacteria > Actinomycetota > Peterkaempfera)
Projected from a reference pathway through KEGG orthologs, so not all of it need apply to this organism.
Class: Metabolism > Energy metabolism

CAM (Crassulacean acid metabolism), dark (module M00168, complete in this genome)
1) Phosphoenolpyruvate + CO2 => Oxaloacetate. Orthophosphate + Oxaloacetate <=> H2O + Phosphoenolpyruvate + CO2 (R00345, EC 4.1.1.31). Catalysed by phosphoenolpyruvate carboxylase: C7M71_018815.
2) Oxaloacetate => (S)-Malate. (S)-Malate + NAD+ <=> Oxaloacetate + NADH + H+ (R00342, EC 1.1.1.37). Catalysed by malate dehydrogenase: C7M71_011355.

Reductive pentose phosphate cycle (Calvin cycle) (module M00165, partly present)
1) CO2 + D-Ribulose 1,5-bisphosphate => 3-Phospho-D-glycerate. Reaction R00024. No gene is listed for this step.
2) 3-Phospho-D-glycerate => 3-Phospho-D-glyceroyl phosphate. ATP + 3-Phospho-D-glycerate <=> ADP + 3-Phospho-D-glyceroyl phosphate (R01512, EC 2.7.2.3). Catalysed by phosphoglycerate kinase: pgk (C7M71_023455).
3) 3-Phospho-D-glyceroyl phosphate => D-Glyceraldehyde 3-phosphate. D-Glyceraldehyde 3-phosphate + Orthophosphate + NAD+ <=> 3-Phospho-D-glyceroyl phosphate + NADH + H+ (R01061, EC 1.2.1.12). Catalysed by glyceraldehyde 3-phosphate dehydrogenase (phosphorylating): gap (C7M71_023450), gap (C7M71_000330), gap (C7M71_030400).
4) D-Glyceraldehyde 3-phosphate <=> Glycerone phosphate (R01015, EC 5.3.1.1). Catalysed by triosephosphate isomerase (TIM): C7M71_023460.
5) D-Glyceraldehyde 3-phosphate + Glycerone phosphate => D-Fructose 1,6-bisphosphate. D-Fructose 1,6-bisphosphate <=> Glycerone phosphate + D-Glyceraldehyde 3-phosphate (R01068, EC 4.1.2.13). Catalysed by fructose-bisphosphate aldolase, class II: C7M71_014325, C7M71_017400.
6) D-Fructose 1,6-bisphosphate => D-Fructose 6-phosphate. D-Fructose 1,6-bisphosphate + H2O <=> D-Fructose 6-phosphate + Orthophosphate (R00762, EC 3.1.3.11). Catalysed by fructose-1,6-bisphosphatase II: glpX (C7M71_019335).
7) D-Fructose 6-phosphate + D-Glyceraldehyde 3-phosphate <=> D-Erythrose 4-phosphate + D-Xylulose 5-phosphate (R01067, EC 2.2.1.1). Catalysed by transketolase: C7M71_023505, C7M71_002220, C7M71_002225, C7M71_004395, C7M71_004400.
8) D-Erythrose 4-phosphate + Glycerone phosphate => Sedoheptulose 1,7-bisphosphate. Sedoheptulose 1,7-bisphosphate <=> Glycerone phosphate + D-Erythrose 4-phosphate (R01829, EC 4.1.2.13). Catalysed by fructose-bisphosphate aldolase, class II: C7M71_014325, C7M71_017400.
9) From the product of step 7: D-Erythrose 4-phosphate + D-Fructose 6-phosphate => Sedoheptulose 7-phosphate + D-Glyceraldehyde 3-phosphate. Sedoheptulose 7-phosphate + D-Glyceraldehyde 3-phosphate <=> D-Erythrose 4-phosphate + D-Fructose 6-phosphate (R08575, EC 2.2.1.2). Catalysed by transaldolase: tal (C7M71_023500), tal (C7M71_014760).
10) From the product of step 8: Sedoheptulose 1,7-bisphosphate => Sedoheptulose 7-phosphate. Reaction R01845. No gene is listed for this step.
11) Sedoheptulose 7-phosphate + D-Glyceraldehyde 3-phosphate <=> D-Ribose 5-phosphate + D-Xylulose 5-phosphate (R01641, EC 2.2.1.1). Catalysed by transketolase: C7M71_023505, C7M71_002220, C7M71_002225, C7M71_004395, C7M71_004400.
12) D-Ribose 5-phosphate <=> D-Ribulose 5-phosphate (R01056, EC 5.3.1.6). Catalysed by ribose 5-phosphate isomerase B: C7M71_009075.
13) From the product of step 11: D-Xylulose 5-phosphate => D-Ribulose 5-phosphate. D-Ribulose 5-phosphate <=> D-Xylulose 5-phosphate (R01529, EC 5.1.3.1). Catalysed by ribulose-phosphate 3-epimerase: rpe (C7M71_028595).
14) D-Ribulose 5-phosphate => D-Ribulose 1,5-bisphosphate. Reaction R01523. No gene is listed for this step.

Further reactions
* Pyruvate => Phosphoenolpyruvate. ATP + Pyruvate + Orthophosphate <=> AMP + Phosphoenolpyruvate + Diphosphate (R00206, EC 2.7.9.1). Catalysed by pyruvate, orthophosphate dikinase: C7M71_008555.

Modules complete in this genome
* CAM (Crassulacean acid metabolism), dark (M00168)
